Urea degradation in Venturia effusa

Class: Nitrogen metabolism. Proteins placed by automatic annotation (unreviewed entries).

Sub-pathway: CO(2) and NH(3) from urea (urease route)
Step 1 of 1: urease (EC 3.5.1.5). Genes: URE1 (FKW77_008422, A0A517L606)
  urea + 2 H2O + H(+) = hydrogencarbonate + 2 NH4(+) [RHEA:20557]
